Prostaglandin biosynthesis in Oxylabes madagascariensis

Class: Lipid metabolism. Proteins placed by automatic annotation (unreviewed entries).

Other members. Genes: Ptgs1 (OXYMAD_R07936, A0A7L2R8L2)
